Organism: Arabidopsis thaliana
Source: PlantRegMap
Method: promoter motif matches that lie in conserved elements or pass the FunTFBS conservation filter

Targets with a functional binding site (FunTFBS) (66):
ALPHA DOX2, ARFD1A, AT1G06840, AT1G34750, AT1G45229, AT1G62320, AT1G69450, AT1G74840, AT1G80450, AT2G03130, AT2G17760, AT2G29220, AT2G30100, AT2G35810, AT2G47200, AT2G47210, AT3G46600, AT3G48570, AT3G60200, AT3G62120, AT4G03260, AT4G08850, AT4G20000, AT4G20930, AT4G23740,
AT4G34180, AT4G36105, AT5G01890, AT5G05230, AT5G07150, AT5G07360, AT5G24040, AT5G42440, AT5G44090, AT5G54860, AT5G66270, CAM2, CAM3, EMB2766, ENT1, ERO1, GER1, GMD1, GSO1, IDL1, IPK2a, LDOX, MIR157c, ORP1A, PYD2,
RGXT2, RHS19, RIN4, RLP36, SAP10, SAR1, SLAH4, SP1L3, SUT2, UPS1, VSR5, WAKL2, WOX4, WRKY15, YSL3, YSL8

Targets with a motif in a conserved element (192):
2A6, 3BETAHSD/D1, AGO7, AHP5, AMT1;1, AMY2, AT1G02360, AT1G04390, AT1G05450, AT1G07160, AT1G07170, AT1G11925, AT1G12990, AT1G17850, AT1G17860, AT1G23560, AT1G23710, AT1G23840, AT1G26690, AT1G26773, AT1G29290, AT1G48200, AT1G48640, AT1G51805, AT1G51850,
AT1G52200, AT1G54880, AT1G57700, AT1G59740, AT1G59910, AT1G59960, AT1G59970, AT1G64380, AT1G65850, AT1G71530, AT1G74440, AT1G74780, AT1G76120, AT1G76970, AT1G77765, AT1G78530, AT1G78830, AT1G80130, AT1G80510, AT2G01990, AT2G13665, AT2G15780, AT2G21160, AT2G23450, AT2G28450,
AT2G28460, AT2G31620, AT2G32600, AT2G33390, AT2G35880, AT2G43760, AT2G45023, AT3G01820, AT3G01830, AT3G01920, AT3G03000, AT3G05390, AT3G09430, AT3G13175, AT3G13525, AT3G15518, AT3G22020, AT3G22410, AT3G22845, AT3G23175, AT3G26910, AT3G27110, AT3G27150, AT3G28480, AT3G28670,
AT3G29430, AT3G46340, AT3G47000, AT3G47110, AT3G49130, AT3G49400, AT3G49410, AT3G51360, AT3G55840, AT3G57700, AT3G57940, AT3G61300, AT3G62220, AT4G02250, AT4G10465, AT4G13500, AT4G15670, AT4G16500, AT4G16710, AT4G20770, AT4G22530, AT4G27480, AT4G31250, AT4G32870, AT4G33590,
AT4G36500, AT4G38820, AT4G40011, AT5G05330, AT5G07040, AT5G11970, AT5G15870, AT5G16940, AT5G18210, AT5G20045, AT5G22840, AT5G23340, AT5G25050, AT5G25920, AT5G41100, AT5G52140, AT5G53030, AT5G53050, AT5G54850, AT5G54855, AT5G55131, AT5G57230, AT5G59990, AT5G62150, AT5G62420,
AT5G67410, ATB' GAMMA, ATL15, ATSYTF, BAS1, CERK1, CHX6A, CK1, CNX5, CRK26, CRK29, CSLB01, CYCD3;3, CYP705A27, CYP705A33, CYP705A6, CYP721A1, DAF1, DUR, ENGase85A, EXO70C2, FBW2, FH8, FRU, GLP5,
HB24, HDG7, IPP2, KAC1, LACS4, LOG4, MED6, MEE16, MEK1, MIR780, NAC032, NAC101, NAK, NHO1, NiaP, NPR1, NPR4, OXS3, P4H5, PDE337, PHO2, PIP5K3, PLDGAMMA1, PLDGAMMA3, PP2C5,
PROT2, PSAD-2, PUB17, rbcL, RBK2, RLP2, RLP52, rps4, SCRL3, SPPL4, TO1, UVR8, VIK, VSR6, WAVH2, WRKY42, ZIP8

Regulon: WRKY25 targets
Transcription factor gene: AT2G30250
Family: WRKY
Product: WRKY DNA-binding protein 25
